Other glycan degradation - Haliotis asinina (tropical abalone)
KEGG pathway hasi00511
Organism: Haliotis asinina (tropical abalone) (Eukaryotes > Animals > other Protostomes > Mollusks)
The steps and any description are KEGG's general ones. This genome's genes are matched to them by orthology.
Only part of this genome's gene assignments is listed here.
Class: Metabolism > Glycan biosynthesis and metabolism

[Genes]
137288277: alpha-mannosidase 2C1-like isoform X1 [K01191; EC 3.2.1.24]
137288278: alpha-mannosidase 2C1-like [K01191; EC 3.2.1.24]
137298212: beta-mannosidase-like [K01192; EC 3.2.1.25]
137278074: glucosylceramidase [K01201; EC 3.2.1.45]
137285296: alpha-L-fucosidase-like [K01206; EC 3.2.1.51]
137286589: alpha-L-fucosidase-like [K01206; EC 3.2.1.51]
137288180: alpha-L-fucosidase-like [K01206; EC 3.2.1.51]
137288181: alpha-L-fucosidase-like [K01206; EC 3.2.1.51]
137288182: alpha-L-fucosidase-like [K01206; EC 3.2.1.51]
137288183: alpha-L-fucosidase-like [K01206; EC 3.2.1.51]
137297059: alpha-L-fucosidase-like [K01206; EC 3.2.1.51]
137297087: alpha-L-fucosidase-like [K01206; EC 3.2.1.51]
137284304: cytosolic endo-beta-N-acetylglucosaminidase-like isoform X1 [K01227; EC 3.2.1.96]
137284277: lysosomal alpha-mannosidase-like [K12311; EC 3.2.1.24]
137266466: beta-hexosaminidase subunit beta-like [K12373; EC 3.2.1.52]
137277328: non-lysosomal glucosylceramidase [K17108; EC 3.2.1.45]
